MapMan bin: Amino acid metabolism > biosynthesis > shikimate family > tryptophan
Species: Zea mays
Database: MapMan bin assignment (PLAZA 5.0)
Identifier: 4.1.5.3
Parent bin: Amino acid metabolism > biosynthesis > shikimate family
Child terms with annotated genes: Amino acid metabolism > biosynthesis > shikimate family > tryptophan > anthranilate synthase heterodimer (6); Amino acid metabolism > biosynthesis > shikimate family > tryptophan > anthranilate phosphoribosyltransferase (1); Amino acid metabolism > biosynthesis > shikimate family > tryptophan > phosphoribosyanthranilate isomerase (2); Amino acid metabolism > biosynthesis > shikimate family > tryptophan > indole-3-glycerol phosphate synthase (3); Amino acid metabolism > biosynthesis > shikimate family > tryptophan > tryptophan synthase heterodimer (8)

Amino acid metabolism > biosynthesis > shikimate family > tryptophan > anthranilate synthase heterodimer (6):
- LOC103625743 (anthranilate synthase alpha subunit 1, chloroplastic)
- LOC118473590 (anthranilate synthase beta subunit 1, chloroplastic)
- LOC103644282 (anthranilate synthase alpha subunit 1, chloroplastic)
- LOC542286 (anthranilate synthase homolog1)
- LOC606722 (uncharacterized LOC606722)
- LOC100383739 (Anthranilate synthase beta subunit 1 chloroplastic)

Amino acid metabolism > biosynthesis > shikimate family > tryptophan > anthranilate phosphoribosyltransferase (1):
LOC100192060

Amino acid metabolism > biosynthesis > shikimate family > tryptophan > phosphoribosyanthranilate isomerase (2):
- LOC100194071 (uncharacterized LOC100194071)
- LOC100274239 (N-(5'-phosphoribosyl)anthranilate isomerase)

Amino acid metabolism > biosynthesis > shikimate family > tryptophan > indole-3-glycerol phosphate synthase (3):
- LOC100286258 (indole-3-glycerol phosphate synthase)
- LOC100274566 (Indole-3-glycerol phosphate synthase chloroplastic)
- LOC100272983 (Indole-3-glycerol phosphate synthase chloroplastic)

Amino acid metabolism > biosynthesis > shikimate family > tryptophan > tryptophan synthase heterodimer (8):
- LOC542117 (benzoxazinless 1)
- LOC103644182 (indole-3-glycerol phosphate lyase, chloroplastic-like)
- LOC732803 (orange pericarp 2)
- LOC100273163 (uncharacterized LOC100273163)
- LOC100170238 (tryptophan synthase alpha)
- LOC541855 (indole-3-glycerol phosphate lyase 1)
- LOC732842 (orange pericarp 1)
- LOC103644181 (tryptophan synthase alpha chain, chloroplastic)
